Organism: Candidatus Methylopumilus turicensis. Proteins placed by automatic annotation (unreviewed entries).

Member: anhydro-N-acetylmuramic acid kinase (EC 2.7.1.170). Genes: anmK (BN1209_0042, A0A0B7IS67)
  1,6-anhydro-N-acetyl-beta-muramate + ATP + H2O = N-acetyl-D-muramate 6-phosphate + ADP + H(+) [RHEA:24952]

Pathway: 1,6-anhydro-N-acetylmuramate degradation (amino-sugar metabolism) in Candidatus Methylopumilus turicensis.
